Organism: Dyadobacter jiangsuensis. Proteins placed by automatic annotation (unreviewed entries).

Member: ribonucleoside-diphosphate reductase (EC 1.17.4.1). Genes: CLV60_11995 (A0A2P8FLY1)
  a 2'-deoxyribonucleoside 5'-diphosphate + [thioredoxin]-disulfide + H2O = a ribonucleoside 5'-diphosphate + [thioredoxin]-dithiol [RHEA:23252]
Other members. Genes: CLV60_11969 (A0A2P8FLV9)

Pathway: DNA replication (genetic information processing) in Dyadobacter jiangsuensis.
